EMBL GEMs Fabibacter pacificus CGMCC 1 12402: Glycerophospholipid metabolism
Organism: Fabibacter pacificus CGMCC 1 12402
93 reactions and 13 genes.
The model file names no subsystems; reactions are grouped by the subsystem or pathway that their identifiers have in BiGG, VMH, KEGG or MetaCyc, so a group may be only a fragment of its pathway.

reaction | equation | compartment | EC | gene rule | PMID
2-acyl-glycerophospho-glycerol acyltransferase (n-C14:0) | 2-Acyl-sn-glycero-3-phosphoglycerol (n-C14:0) + ATP + Tetradecanoate (n-C14:0) => AMP + Phosphatidylglycerol (ditetradecanoyl, n-C14:0) + Diphosphate | cytosol | - | - | -
2-acyl-glycerophospho-glycerol acyltransferase (n-C14:1) | 2-Acyl-sn-glycero-3-phosphoglycerol (n-C14:1) + ATP + Tetradecenoate (n-C14:1) => AMP + Phosphatidylglycerol (ditetradec-7-enoyl, n-C14:1) + Diphosphate | cytosol | - | - | -
2-acyl-glycerophospho-glycerol acyltransferase (n-C16:0) | 2-Acyl-sn-glycero-3-phosphoglycerol (n-C16:0) + ATP + Hexadecanoate (n-C16:0) => AMP + Phosphatidylglycerol (dihexadecanoyl, n-C16:0) + Diphosphate | cytosol | - | - | -
2-acyl-glycerophospho-glycerol acyltransferase (n-C16:1) | 2-Acyl-sn-glycero-3-phosphoglycerol (n-C16:1) + ATP + Hexadecenoate (n-C16:1) => AMP + Phosphatidylglycerol (dihexadec-9-enoyl, n-C16:1) + Diphosphate | cytosol | - | - | -
2-acyl-glycerophospho-glycerol acyltransferase (n-C18:1) | 2-Acyl-sn-glycero-3-phosphoglycerol (n-C18:1) + ATP + Octadecenoate (n-C18:1) => AMP + Phosphatidylglycerol (dioctadec-11-enoyl, n-C18:1) + Diphosphate | cytosol | - | - | -
Acyl-(acyl carrier protein):phosphate acyltransferase (C18:0) | H+ + Octadecanoyl-ACP (n-C18:0ACP) + Phosphate => Acyl carrier protein + Octadecanoyl-phosphate (n-C18:0) | cytosol | - | - | -
Acylphosphatase (C18:0) | H2O + Octadecanoyl-phosphate (n-C18:0) => 2 H+ + Octadecanoate (n-C18:0) + Phosphate | cytosol | - | BMW98_RS06000 [WP_090257607_1] | -
2-acyl-glycerophospho-glycerol acyltransferase (n-C18:0) | 2-Acyl-sn-glycero-3-phosphoglycerol (n-C18:0) + ATP + Octadecanoate (n-C18:0) => AMP + Phosphatidylglycerol (dioctadecanoyl, n-C18:0) + Diphosphate | cytosol | - | - | -
Diacylglycerol kinase (n-C12:0) | 1,2-Diacyl-sn-glycerol (didodecanoyl, n-C12:0) + ATP => ADP + H+ + 1,2-didodecanoyl-sn-glycerol 3-phosphate | cytosol | - | BMW98_RS14110 [WP_090259225_1] | -
CDP-diacylglycerol synthetase (n-C12:0) | CTP + H+ + 1,2-didodecanoyl-sn-glycerol 3-phosphate => CDP-1,2-didodecanoylglycerol + Diphosphate | cytosol | 2.7.7.41 | BMW98_RS06145 [WP_090257635_1] or BMW98_RS06265 [WP_090257657_1] | -
Phosphatidylglycerol synthase (n-C12:0) | CDP-1,2-didodecanoylglycerol + Glycerol 3-phosphate => CMP + H+ + Phosphatidylglycerophosphate (didodecanoyl, n-C12:0) | cytosol | 2.7.8.5 | - | -
Phosphatidylglycerol phosphate phosphatase (n-C14:0) | H2O + Phosphatidylglycerophosphate (didodecanoyl, n-C12:0) => Phosphatidylglycerol (didodecanoyl, n-C12:0) + Phosphate | cytosol | 3.1.3.27 | - | -
Phosphatidylserine syntase (n-C12:0) | CDP-1,2-didodecanoylglycerol + L-Serine => CMP + H+ + Phosphatidylserine (didodecanoyl, n-C12:0) | cytosol | 2.7.8.8 | BMW98_RS18715 [WP_090260756_1] | -
Phosphatidylserine decarboxylase (n-C12:0) | H+ + Phosphatidylserine (didodecanoyl, n-C12:0) => CO2 + Phosphatidylethanolamine (didodecanoyl, n-C12:0) | cytosol | 4.1.1.65 | BMW98_RS06255 [WP_090257655_1] | -
Diacylglycerol kinase (n-C14:0) | 1,2-Diacyl-sn-glycerol (ditetradecanoyl, n-C14:0) + ATP => ADP + H+ + 1,2-ditetradecanoyl-sn-glycerol 3-phosphate | cytosol | - | BMW98_RS14110 [WP_090259225_1] | -
CDP-diacylglycerol synthetase (n-C14:0) | CTP + H+ + 1,2-ditetradecanoyl-sn-glycerol 3-phosphate => CDP-1,2-ditetradecanoylglycerol + Diphosphate | cytosol | 2.7.7.41 | BMW98_RS06145 [WP_090257635_1] or BMW98_RS06265 [WP_090257657_1] | -
Phosphatidylserine syntase (n-C14:0) | CDP-1,2-ditetradecanoylglycerol + L-Serine => CMP + H+ + Phosphatidylserine (ditetradecanoyl, n-C14:0) | cytosol | - | BMW98_RS18715 [WP_090260756_1] | -
Phosphatidylserine decarboxylase (n-C14:0) | H+ + Phosphatidylserine (ditetradecanoyl, n-C14:0) => CO2 + Phosphatidylethanolamine (ditetradecanoyl, n-C14:0) | cytosol | - | BMW98_RS06255 [WP_090257655_1] | -
Diacylglycerol kinase (n-C14:1) | 1,2-Diacyl-sn-glycerol (ditetradec-7-enoyl, n-C14:1) + ATP => ADP + H+ + 1,2-ditetradec-7-enoyl-sn-glycerol 3-phosphate | cytosol | - | BMW98_RS14110 [WP_090259225_1] | -
CDP-diacylglycerol synthetase (n-C14:1) | CTP + H+ + 1,2-ditetradec-7-enoyl-sn-glycerol 3-phosphate => CDP-1,2-ditetradec-7-enoylglycerol + Diphosphate | cytosol | 2.7.7.41 | BMW98_RS06265 [WP_090257657_1] | -
CDP-Diacylglycerol pyrophostatase (n-C14:1) | CDP-1,2-ditetradec-7-enoylglycerol + H2O => CMP + 2 H+ + 1,2-ditetradec-7-enoyl-sn-glycerol 3-phosphate | cytosol | 3.6.1.26 | - | -
Phosphatidylserine syntase (n-C14:1) | CDP-1,2-ditetradec-7-enoylglycerol + L-Serine => CMP + H+ + Phosphatidylserine (ditetradec-7-enoyl, n-C14:1) | cytosol | - | - | -
Phosphatidylserine decarboxylase (n-C14:1) | H+ + Phosphatidylserine (ditetradec-7-enoyl, n-C14:1) => CO2 + Phosphatidylethanolamine (ditetradec-7-enoyl, n-C14:1) | cytosol | - | BMW98_RS06255 [WP_090257655_1] | -
Diacylglycerol kinase (n-C16:1) | 1,2-Diacyl-sn-glycerol (dihexadec-9-enoyl, n-C16:1) + ATP => ADP + H+ + 1,2-dihexadec-9-enoyl-sn-glycerol 3-phosphate | cytosol | - | BMW98_RS14110 [WP_090259225_1] | -
CDP-diacylglycerol synthetase (n-C16:1) | CTP + H+ + 1,2-dihexadec-9-enoyl-sn-glycerol 3-phosphate => CDP-1,2-dihexadec-9-enoylglycerol + Diphosphate | cytosol | 2.7.7.41 | BMW98_RS06145 [WP_090257635_1] or BMW98_RS06265 [WP_090257657_1] | -
Phosphatidylserine syntase (n-C16:1) | CDP-1,2-dihexadec-9-enoylglycerol + L-Serine => CMP + H+ + Phosphatidylserine (dihexadec-9-enoyl, n-C16:1) | cytosol | 2.7.8.8 | BMW98_RS18715 [WP_090260756_1] | -
Phosphatidylserine decarboxylase (n-C16:1) | H+ + Phosphatidylserine (dihexadec-9-enoyl, n-C16:1) => CO2 + Phosphatidylethanolamine (dihexadec-9enoyl, n-C16:1) | cytosol | 4.1.1.65 | BMW98_RS06255 [WP_090257655_1] | -
Diacylglycerol kinase (n-C18:1) | 1,2-Diacyl-sn-glycerol (dioctadec-11-enoyl, n-C18:1) + ATP => ADP + H+ + 1,2-dioctadec-11-enoyl-sn-glycerol 3-phosphate | cytosol | - | BMW98_RS14110 [WP_090259225_1] | -
CDP-diacylglycerol synthetase (n-C18:1) | CTP + H+ + 1,2-dioctadec-11-enoyl-sn-glycerol 3-phosphate => CDP-1,2-dioctadec-11-enoylglycerol + Diphosphate | cytosol | 2.7.7.41 | BMW98_RS06145 [WP_090257635_1] or BMW98_RS06265 [WP_090257657_1] | -
Phosphatidylserine syntase (n-C18:1) | CDP-1,2-dioctadec-11-enoylglycerol + L-Serine => CMP + H+ + Phosphatidylserine (dioctadec-11-enoyl, n-C18:1) | cytosol | 2.7.8.8 | BMW98_RS18715 [WP_090260756_1] | -
Phosphatidylserine decarboxylase (n-C18:1) | H+ + Phosphatidylserine (dioctadec-11-enoyl, n-C18:1) => CO2 + Phosphatidylethanolamine (dioctadec-11-enoyl, n-C18:1) | cytosol | 4.1.1.65 | BMW98_RS06255 [WP_090257655_1] | -
Glycerophosphodiester phosphodiesterase (Glycerophosphoethanolamine) | Sn-Glycero-3-phosphoethanolamine + H2O => Ethanolamine + Glycerol 3-phosphate + H+ | cytosol | 3.1.4.46 | BMW98_RS11405 [WP_090258715_1] or BMW98_RS11615 [WP_090258754_1] or BMW98_RS11650 [WP_090258761_1] | -
Glycerol-3-phosphate acyltransferase (C12:0) | Dodecanoyl-ACP (n-C12:0ACP) + Glycerol 3-phosphate => 1-dodecanoyl-sn-glycerol 3-phosphate + Acyl carrier protein | cytosol | 2.3.1.15 | - | -
1-tetradecanoyl-sn-glycerol 3-phosphate O-acyltransferase (n-C12:0) | 1-dodecanoyl-sn-glycerol 3-phosphate + Dodecanoyl-ACP (n-C12:0ACP) => Acyl carrier protein + 1,2-didodecanoyl-sn-glycerol 3-phosphate | cytosol | 2.3.1.51 | - | -
Glycerol-3-phosphate acyltransferase (C14:0) | Glycerol 3-phosphate + Myristoyl-ACP (n-C14:0ACP) => 1-tetradecanoyl-sn-glycerol 3-phosphate + Acyl carrier protein | cytosol | 2.3.1.15 | - | -
1-tetradecanoyl-sn-glycerol 3-phosphate O-acyltransferase (n-C14:0) | 1-tetradecanoyl-sn-glycerol 3-phosphate + Myristoyl-ACP (n-C14:0ACP) => Acyl carrier protein + 1,2-ditetradecanoyl-sn-glycerol 3-phosphate | cytosol | 2.3.1.51 | - | -
Glycerol-3-phosphate acyltransferase (C14:1) | Glycerol 3-phosphate + Cis-tetradec-7-enoyl-[acyl-carrier protein] (n-C14:1) => 1-tetradec-7-enoyl-sn-glycerol 3-phosphate + Acyl carrier protein | cytosol | 2.3.1.15 | - | -
1-tetradec-7-enoyl-sn-glycerol 3-phosphate O-acyltransferase (n-C14:1) | 1-tetradec-7-enoyl-sn-glycerol 3-phosphate + Cis-tetradec-7-enoyl-[acyl-carrier protein] (n-C14:1) => Acyl carrier protein + 1,2-ditetradec-7-enoyl-sn-glycerol 3-phosphate | cytosol | 2.3.1.51 | - | -
Glycerol-3-phosphate acyltransferase (C16:0) | Glycerol 3-phosphate + Palmitoyl-ACP (n-C16:0ACP) => 1-hexadecanoyl-sn-glycerol 3-phosphate + Acyl carrier protein | cytosol | 2.3.1.15 | - | -
1-hexadecanoyl-sn-glycerol 3-phosphate O-acyltransferase (n-C16:0) | 1-hexadecanoyl-sn-glycerol 3-phosphate + Palmitoyl-ACP (n-C16:0ACP) => Acyl carrier protein + 1,2-dihexadecanoyl-sn-glycerol 3-phosphate | cytosol | 2.3.1.51 | BMW98_RS00610 [WP_090256452_1] | -
CDP-diacylglycerol synthetase (n-C16:0) | CTP + H+ + 1,2-dihexadecanoyl-sn-glycerol 3-phosphate => CDP-1,2-dihexadecanoylglycerol + Diphosphate | cytosol | 2.7.7.41 | BMW98_RS06145 [WP_090257635_1] or BMW98_RS06265 [WP_090257657_1] | -
Phosphatidylserine syntase (n-C16:0) | CDP-1,2-dihexadecanoylglycerol + L-Serine => CMP + H+ + Phosphatidylserine (dihexadecanoyl, n-C16:0) | cytosol | 2.7.8.8 | BMW98_RS18715 [WP_090260756_1] | -
Phosphatidylserine decarboxylase (n-C16:0) | H+ + Phosphatidylserine (dihexadecanoyl, n-C16:0) => CO2 + Phosphatidylethanolamine (dihexadecanoyl, n-C16:0) | cytosol | 4.1.1.65 | BMW98_RS06255 [WP_090257655_1] | -
Phosphatidate phosphatase (n-C16:0) | H2O + 1,2-dihexadecanoyl-sn-glycerol 3-phosphate => 1,2-Diacyl-sn-glycerol (dihexadecanoyl, n-C16:0) + Phosphate | cytosol | 3.1.3.4 | - | -
Diacylglycerol kinase (n-C16:0) | 1,2-Diacyl-sn-glycerol (dihexadecanoyl, n-C16:0) + ATP => ADP + H+ + 1,2-dihexadecanoyl-sn-glycerol 3-phosphate | cytosol | 2.7.1.107 | BMW98_RS14110 [WP_090259225_1] | -
Glycerol-3-phosphate acyltransferase (C16:1) | Glycerol 3-phosphate + Cis-hexadec-9-enoyl-[acyl-carrier protein] (n-C16:1) => 1-hexadec-9-enoyl-sn-glycerol 3-phosphate + Acyl carrier protein | cytosol | 2.3.1.15 | - | -
1-hexadec-7-enoyl-sn-glycerol 3-phosphate O-acyltransferase (n-C16:1) | 1-hexadec-9-enoyl-sn-glycerol 3-phosphate + Cis-hexadec-9-enoyl-[acyl-carrier protein] (n-C16:1) => Acyl carrier protein + 1,2-dihexadec-9-enoyl-sn-glycerol 3-phosphate | cytosol | 2.3.1.51 | - | -
Glycerol-3-phosphate acyltransferase (C18:0) | Glycerol 3-phosphate + Octadecanoyl-ACP (n-C18:0ACP) => 1-octadecanoyl-sn-glycerol 3-phosphate + Acyl carrier protein | cytosol | 2.3.1.15 | - | -
1-octadecanoyl-sn-glycerol 3-phosphate O-acyltransferase (n-C18:0) | 1-octadecanoyl-sn-glycerol 3-phosphate + Octadecanoyl-ACP (n-C18:0ACP) => Acyl carrier protein + 1,2-dioctadecanoyl-sn-glycerol 3-phosphate | cytosol | 2.3.1.51 | - | -
CDP-diacylglycerol synthetase (n-C18:0) | CTP + H+ + 1,2-dioctadecanoyl-sn-glycerol 3-phosphate => CDP-1,2-dioctadecanoylglycerol + Diphosphate | cytosol | 2.7.7.41 | BMW98_RS06145 [WP_090257635_1] or BMW98_RS06265 [WP_090257657_1] | -
Phosphatidylserine syntase (n-C18:0) | CDP-1,2-dioctadecanoylglycerol + L-Serine => CMP + H+ + Phosphatidylserine (dioctadecanoyl, n-C18:0) | cytosol | 2.7.8.8 | BMW98_RS18715 [WP_090260756_1] | -
Phosphatidylserine decarboxylase (n-C18:0) | H+ + Phosphatidylserine (dioctadecanoyl, n-C18:0) => CO2 + Phosphatidylethanolamine (dioctadecanoyl, n-C18:0) | cytosol | 4.1.1.65 | BMW98_RS06255 [WP_090257655_1] | -
Glycerol-3-phosphate acyltransferase (C18:1) | Glycerol 3-phosphate + Cis-octadec-11-enoyl-[acyl-carrier protein] (n-C18:1) => 1-octadec-11-enoyl-sn-glycerol 3-phosphate + Acyl carrier protein | cytosol | 2.3.1.15 | - | -
1-octadec-7-enoyl-sn-glycerol 3-phosphate O-acyltransferase (n-C18:1) | 1-octadec-11-enoyl-sn-glycerol 3-phosphate + Cis-octadec-11-enoyl-[acyl-carrier protein] (n-C18:1) => Acyl carrier protein + 1,2-dioctadec-11-enoyl-sn-glycerol 3-phosphate | cytosol | 2.3.1.51 | - | -
Glycerol-3-phosphate dehydrogenase (NAD) | Glycerol 3-phosphate + Nicotinamide adenine dinucleotide <=> Dihydroxyacetone phosphate + H+ + Nicotinamide adenine dinucleotide - reduced | cytosol | 1.1.1.94 | lhgO [WP_090259520_1] or WP_090261028.1 | -
Glycerophosphodiester phosphodiesterase (Glycerophosphoglycerol) | Glycerophosphoglycerol + H2O => Glycerol + Glycerol 3-phosphate + H+ | cytosol | 3.1.4.46 | BMW98_RS11405 [WP_090258715_1] or BMW98_RS11615 [WP_090258754_1] or BMW98_RS11650 [WP_090258761_1] | -
Phosphatidate phosphatase (periplasmic, n-C12:0) | H2O + 1,2-didodecanoyl-sn-glycerol 3-phosphate => 1,2-Diacyl-sn-glycerol (didodecanoyl, n-C12:0) + Phosphate | periplasm | - | - | -
Phosphatidate phosphatase (periplasmic, n-C14:0) | H2O + 1,2-ditetradecanoyl-sn-glycerol 3-phosphate => 1,2-Diacyl-sn-glycerol (ditetradecanoyl, n-C14:0) + Phosphate | periplasm | - | - | -
Phosphatidate phosphatase (periplasmic, n-C14:1) | H2O + 1,2-ditetradec-7-enoyl-sn-glycerol 3-phosphate => 1,2-Diacyl-sn-glycerol (ditetradec-7-enoyl, n-C14:1) + Phosphate | periplasm | - | - | -
Phospholipase A1 (phosphatidylglycerol, n-C14:0) (periplasm) | H2O + Phosphatidylglycerol (ditetradecanoyl, n-C14:0) => 2-Acyl-sn-glycero-3-phosphoglycerol (n-C14:0) + H+ + Tetradecanoate (n-C14:0) | periplasm | - | - | -
Phospholipase A1 (phosphatidylglycerol, n-C14:1) (periplasm) | H2O + Phosphatidylglycerol (ditetradec-7-enoyl, n-C14:1) => 2-Acyl-sn-glycero-3-phosphoglycerol (n-C14:1) + H+ + Tetradecenoate (n-C14:1) | periplasm | - | - | -
Phospholipase A1 (phosphatidylglycerol, n-C16:0) (periplasm) | H2O + Phosphatidylglycerol (dihexadecanoyl, n-C16:0) => 2-Acyl-sn-glycero-3-phosphoglycerol (n-C16:0) + H+ + Hexadecanoate (n-C16:0) | periplasm | - | - | -
Phospholipase A1 (phosphatidylglycerol, n-C16:1) (periplasm) | H2O + Phosphatidylglycerol (dihexadec-9-enoyl, n-C16:1) => 2-Acyl-sn-glycero-3-phosphoglycerol (n-C16:1) + H+ + Hexadecenoate (n-C16:1) | periplasm | - | - | -
Phospholipase A1 (phosphatidylglycerol, n-C18:0) (periplasm) | H2O + Phosphatidylglycerol (dioctadecanoyl, n-C18:0) => 2-Acyl-sn-glycero-3-phosphoglycerol (n-C18:0) + H+ + Octadecanoate (n-C18:0) | periplasm | - | - | -
Phospholipase A1 (phosphatidylglycerol, n-C18:1) (periplasm) | H2O + Phosphatidylglycerol (dioctadec-11-enoyl, n-C18:1) => 2-Acyl-sn-glycero-3-phosphoglycerol (n-C18:1) + H+ + Octadecenoate (n-C18:1) | periplasm | - | - | -
Phospholipase A2 (phosphatidate, n-C12:0) (periplasm) | H2O + 1,2-didodecanoyl-sn-glycerol 3-phosphate => 1-dodecanoyl-sn-glycerol 3-phosphate + Dodecanoate (n-C12:0) + H+ | periplasm | 3.1.1.4 | - | -
Lysophospholipase L1 (2-acylglycerophosphotidate, n-C12:0) (periplasm) | 1-dodecanoyl-sn-glycerol 3-phosphate + H2O => Dodecanoate (n-C12:0) + Glycerol 3-phosphate + H+ | periplasm | 3.1.1.5 | BMW98_RS05460 [WP_090257504_1] | -
Phospholipase A2 (phosphatidate, n-C14:0) (periplasm) | H2O + 1,2-ditetradecanoyl-sn-glycerol 3-phosphate => 1-tetradecanoyl-sn-glycerol 3-phosphate + H+ + Tetradecanoate (n-C14:0) | periplasm | 3.1.1.4 | - | -
Lysophospholipase L1 (2-acylglycerophosphotidate, n-C14:0) (periplasm) | 1-tetradecanoyl-sn-glycerol 3-phosphate + H2O => Glycerol 3-phosphate + H+ + Tetradecanoate (n-C14:0) | periplasm | 3.1.1.5 | BMW98_RS05460 [WP_090257504_1] | -
Phospholipase A2 (phosphatidate, n-C14:1) (periplasm) | H2O + 1,2-ditetradec-7-enoyl-sn-glycerol 3-phosphate => 1-tetradec-7-enoyl-sn-glycerol 3-phosphate + H+ + Tetradecenoate (n-C14:1) | periplasm | 3.1.1.4 | - | -
Lysophospholipase L1 (2-acylglycerophosphotidate, n-C14:1) (periplasm) | 1-tetradec-7-enoyl-sn-glycerol 3-phosphate + H2O => Glycerol 3-phosphate + H+ + Tetradecenoate (n-C14:1) | periplasm | 3.1.1.5 | BMW98_RS05460 [WP_090257504_1] | -
Phospholipase A2 (phosphatidate, n-C16:0) (periplasm) | H2O + 1,2-dihexadecanoyl-sn-glycerol 3-phosphate => 1-hexadecanoyl-sn-glycerol 3-phosphate + H+ + Hexadecanoate (n-C16:0) | periplasm | 3.1.1.4 | - | -
Lysophospholipase L1 (2-acylglycerophosphotidate, n-C16:0) (periplasm) | 1-hexadecanoyl-sn-glycerol 3-phosphate + H2O => Glycerol 3-phosphate + H+ + Hexadecanoate (n-C16:0) | periplasm | 3.1.1.5 | BMW98_RS05460 [WP_090257504_1] | -
Phospholipase A2 (phosphatidate, n-C16:1) (periplasm) | H2O + 1,2-dihexadec-9-enoyl-sn-glycerol 3-phosphate => 1-hexadec-9-enoyl-sn-glycerol 3-phosphate + H+ + Hexadecenoate (n-C16:1) | periplasm | - | - | -
Lysophospholipase L1 (2-acylglycerophosphotidate, n-C16:1) (periplasm) | 1-hexadec-9-enoyl-sn-glycerol 3-phosphate + H2O => Glycerol 3-phosphate + H+ + Hexadecenoate (n-C16:1) | periplasm | - | BMW98_RS05460 [WP_090257504_1] | -
Phospholipase A2 (phosphatidate, n-C18:0) (periplasm) | H2O + 1,2-dioctadecanoyl-sn-glycerol 3-phosphate => 1-octadecanoyl-sn-glycerol 3-phosphate + H+ + Octadecanoate (n-C18:0) | periplasm | 3.1.1.4 | - | -
Lysophospholipase L1 (2-acylglycerophosphotidate, n-C18:0) (periplasm) | 1-octadecanoyl-sn-glycerol 3-phosphate + H2O => Glycerol 3-phosphate + H+ + Octadecanoate (n-C18:0) | periplasm | 3.1.1.5 | BMW98_RS05460 [WP_090257504_1] | -
Phospholipase A2 (phosphatidate, n-C18:1) (periplasm) | H2O + 1,2-dioctadec-11-enoyl-sn-glycerol 3-phosphate => 1-octadec-11-enoyl-sn-glycerol 3-phosphate + H+ + Octadecenoate (n-C18:1) | periplasm | - | - | -
Lysophospholipase L1 (2-acylglycerophosphotidate, n-C18:1) (periplasm) | 1-octadec-11-enoyl-sn-glycerol 3-phosphate + H2O => Glycerol 3-phosphate + H+ + Octadecenoate (n-C18:1) | periplasm | - | BMW98_RS05460 [WP_090257504_1] | -
Phospholipase A2 (phosphatidylethanolamine, n-C12:0) (periplasm) | H2O + Phosphatidylethanolamine (didodecanoyl, n-C12:0) => 1-Acyl-sn-glycero-3-phosphoethanolamine (n-C12:0) + Dodecanoate (n-C12:0) + H+ | periplasm | - | - | -
Lysophospholipase L1 (2-acylglycerophosphoethanolamine, n-C12:0) (periplasm) | 1-Acyl-sn-glycero-3-phosphoethanolamine (n-C12:0) + H2O => Dodecanoate (n-C12:0) + Sn-Glycero-3-phosphoethanolamine + H+ | periplasm | - | BMW98_RS05460 [WP_090257504_1] | -
Phospholipase A2 (phosphatidylethanolamine, n-C14:0) (periplasm) | H2O + Phosphatidylethanolamine (ditetradecanoyl, n-C14:0) => 1-Acyl-sn-glycero-3-phosphoethanolamine (n-C14:0) + H+ + Tetradecanoate (n-C14:0) | periplasm | - | - | -
Lysophospholipase L1 (2-acylglycerophosphoethanolamine, n-C14:0) (periplasm) | 1-Acyl-sn-glycero-3-phosphoethanolamine (n-C14:0) + H2O => Sn-Glycero-3-phosphoethanolamine + H+ + Tetradecanoate (n-C14:0) | periplasm | - | BMW98_RS05460 [WP_090257504_1] | -
Phospholipase A2 (phosphatidylethanolamine, n-C14:1) (periplasm) | H2O + Phosphatidylethanolamine (ditetradec-7-enoyl, n-C14:1) => 1-Acyl-sn-glycero-3-phosphoethanolamine (n-C14:1) + H+ + Tetradecenoate (n-C14:1) | periplasm | - | - | -
Lysophospholipase L1 (2-acylglycerophosphoethanolamine, n-C14:1) (periplasm) | 1-Acyl-sn-glycero-3-phosphoethanolamine (n-C14:1) + H2O => Sn-Glycero-3-phosphoethanolamine + H+ + Tetradecenoate (n-C14:1) | periplasm | - | BMW98_RS05460 [WP_090257504_1] | -
Phospholipase A2 (phosphatidylethanolamine, n-C16:0) (periplasm) | H2O + Phosphatidylethanolamine (dihexadecanoyl, n-C16:0) => 1-Acyl-sn-glycero-3-phosphoethanolamine (n-C16:0) + H+ + Hexadecanoate (n-C16:0) | periplasm | - | - | -
Lysophospholipase L1 (2-acylglycerophosphoethanolamine, n-C16:0) (periplasm) | 1-Acyl-sn-glycero-3-phosphoethanolamine (n-C16:0) + H2O => Sn-Glycero-3-phosphoethanolamine + H+ + Hexadecanoate (n-C16:0) | periplasm | - | BMW98_RS05460 [WP_090257504_1] | -
Phospholipase A2 (phosphatidylethanolamine, n-C18:0) (periplasm) | H2O + Phosphatidylethanolamine (dioctadecanoyl, n-C18:0) => 1-Acyl-sn-glycero-3-phosphoethanolamine (n-C18:0) + H+ + Octadecanoate (n-C18:0) | periplasm | - | - | -
Lysophospholipase L1 (2-acylglycerophosphoethanolamine, n-C18:0) (periplasm) | 1-Acyl-sn-glycero-3-phosphoethanolamine (n-C18:0) + H2O => Sn-Glycero-3-phosphoethanolamine + H+ + Octadecanoate (n-C18:0) | periplasm | - | BMW98_RS05460 [WP_090257504_1] | -
Phospholipase A2 (phosphatidylethanolamine, n-C18:1) (periplasm) | H2O + Phosphatidylethanolamine (dioctadec-11-enoyl, n-C18:1) => 1-Acyl-sn-glycero-3-phosphoethanolamine (n-C18:1) + H+ + Octadecenoate (n-C18:1) | periplasm | - | - | -
Lysophospholipase L1 (2-acylglycerophosphoethanolamine, n-C18:1) (periplasm) | 1-Acyl-sn-glycero-3-phosphoethanolamine (n-C18:1) + H2O => Sn-Glycero-3-phosphoethanolamine + H+ + Octadecenoate (n-C18:1) | periplasm | - | BMW98_RS05460 [WP_090257504_1] | -
Phospholipase A2 (phosphatidylglycerol, n-C12:0) (periplasm) | H2O + Phosphatidylglycerol (didodecanoyl, n-C12:0) => 1-Acyl-sn-glycero-3-phosphoglycerol (n-C12:0) + Dodecanoate (n-C12:0) + H+ | periplasm | - | - | -
Lysophospholipase L1 (2-acylglycerophosphoglycerol, n-C12:0) (periplasm) | 1-Acyl-sn-glycero-3-phosphoglycerol (n-C12:0) + H2O => Dodecanoate (n-C12:0) + Glycerophosphoglycerol + H+ | periplasm | - | BMW98_RS05460 [WP_090257504_1] | -